A KEGG organism pathway
Organism: Methylorubrum extorquens DM4 (Prokaryotes > Bacteria > Alphaproteobacteria > Methylorubrum)
The steps and any description are KEGG's general ones. This genome's genes are matched to them by orthology.

## Reaction sequence 1
1) Pyruvate => (S)-2-Acetolactate. (S)-2-Acetolactate + CO2 <=> 2 Pyruvate (R00226, EC 2.2.1.6). Catalysed by acetolactate synthase I/II/III large subunit: METDI5652, ilvI (METDI5922); acetolactate synthase I/III small subunit: ilvH (METDI5924).
2) (S)-2-Acetolactate <=> 3-Hydroxy-3-methyl-2-oxobutanoic acid (R05071, EC 1.1.1.86). Catalysed by ketol-acid reductoisomerase: ilvC (METDI0158).
3) 3-Hydroxy-3-methyl-2-oxobutanoic acid <=> (R)-2,3-Dihydroxy-3-methylbutanoate. (R)-2,3-Dihydroxy-3-methylbutanoate + NADP+ <=> 3-Hydroxy-3-methyl-2-oxobutanoic acid + NADPH + H+ (R04440, EC 1.1.1.86). Catalysed by ketol-acid reductoisomerase: ilvC.
  Alternative to steps 2-3: (S)-2-Acetolactate => (R)-2,3-Dihydroxy-3-methylbutanoate. (R)-2,3-Dihydroxy-3-methylbutanoate + NADP+ <=> (S)-2-Acetolactate + NADPH + H+ (R04439, EC 1.1.1.86). Catalysed by ketol-acid reductoisomerase: ilvC.
4) (R)-2,3-Dihydroxy-3-methylbutanoate => 3-Methyl-2-oxobutanoic acid. (R)-2,3-Dihydroxy-3-methylbutanoate <=> 3-Methyl-2-oxobutanoic acid + H2O (R04441, EC 4.2.1.9). Catalysed by dihydroxy-acid dehydratase: METDI2716, ilvD (METDI3434).
5) 3-Methyl-2-oxobutanoic acid => L-Valine. L-Valine + 2-Oxoglutarate <=> 3-Methyl-2-oxobutanoic acid + L-Glutamate (R01214, EC 2.6.1.42). Catalysed by branched-chain amino acid aminotransferase: METDI3320, METDI4893, METDI5654.
6) New starting compound: 2-Oxobutanoate => (S)-2-Aceto-2-hydroxybutanoate. Pyruvate + 2-Oxobutanoate <=> (S)-2-Aceto-2-hydroxybutanoate + CO2 (R08648, EC 2.2.1.6). Catalysed by acetolactate synthase I/II/III large subunit: METDI5652, ilvI; acetolactate synthase I/III small subunit: ilvH.
7) (S)-2-Aceto-2-hydroxybutanoate <=> (R)-3-Hydroxy-3-methyl-2-oxopentanoate (R05069, EC 1.1.1.86). Catalysed by ketol-acid reductoisomerase: ilvC.
8) (R)-3-Hydroxy-3-methyl-2-oxopentanoate <=> (R)-2,3-Dihydroxy-3-methylpentanoate. (R)-2,3-Dihydroxy-3-methylpentanoate + NADP+ <=> (R)-3-Hydroxy-3-methyl-2-oxopentanoate + NADPH + H+ (R05068, EC 1.1.1.86). Catalysed by ketol-acid reductoisomerase: ilvC.
9) (R)-2,3-Dihydroxy-3-methylpentanoate => (S)-3-Methyl-2-oxopentanoic acid. (R)-2,3-Dihydroxy-3-methylpentanoate <=> (S)-3-Methyl-2-oxopentanoic acid + H2O (R05070, EC 4.2.1.9). Catalysed by dihydroxy-acid dehydratase: METDI2716, ilvD.
10) (S)-3-Methyl-2-oxopentanoic acid => L-Isoleucine. L-Isoleucine + 2-Oxoglutarate <=> (S)-3-Methyl-2-oxopentanoic acid + L-Glutamate (R02199, EC 2.6.1.42). Catalysed by branched-chain amino acid aminotransferase: METDI3320, METDI4893, METDI5654.

## Reaction sequence 2
1) 3-Methyl-2-oxobutanoic acid + Acetyl-CoA => alpha-Isopropylmalate. alpha-Isopropylmalate + CoA <=> Acetyl-CoA + 3-Methyl-2-oxobutanoic acid + H2O (R01213, EC 2.3.3.13). Catalysed by 2-isopropylmalate synthase: leuA (METDI3433).
2) alpha-Isopropylmalate <=> (2R,3S)-3-Isopropylmalate. alpha-Isopropylmalate <=> 2-Isopropylmaleate + H2O (R03968, EC 4.2.1.33). Catalysed by 3-isopropylmalate/(R)-2-methylmalate dehydratase large subunit: leuC (METDI5398); 3-isopropylmalate/(R)-2-methylmalate dehydratase small subunit: leuD (METDI0169). Then: (2R,3S)-3-Isopropylmalate <=> 2-Isopropylmaleate + H2O (R04001, EC 4.2.1.33). Catalysed by 3-isopropylmalate/(R)-2-methylmalate dehydratase large subunit: leuC; 3-isopropylmalate/(R)-2-methylmalate dehydratase small subunit: leuD.
3) (2R,3S)-3-Isopropylmalate => 4-Methyl-2-oxopentanoate. (2R,3S)-3-Isopropylmalate + NAD+ <=> (2S)-2-Isopropyl-3-oxosuccinate + NADH + H+ (R04426, EC 1.1.1.85). Catalysed by 3-isopropylmalate dehydrogenase: leuB (METDI3254). Then: 4-Methyl-2-oxopentanoate + CO2 <=> (2S)-2-Isopropyl-3-oxosuccinate (R01652). Non-enzymatic.

## Reaction sequence 3 (genes listed for only part of it)
1) Pyruvate => (R)-2-Methylmalate. Reaction R07399. No gene is listed for this step.
2) (R)-2-Methylmalate => 2-Methylmaleate. (R)-2-Methylmalate <=> 2-Methylmaleate + H2O (R03896, EC 4.2.1.35). Catalysed by 3-isopropylmalate/(R)-2-methylmalate dehydratase large subunit: leuC; 3-isopropylmalate/(R)-2-methylmalate dehydratase small subunit: leuD.
3) 2-Methylmaleate => D-erythro-3-Methylmalate. 2-Methylmaleate + H2O <=> D-erythro-3-Methylmalate (R03898, EC 4.2.1.35). Catalysed by 3-isopropylmalate/(R)-2-methylmalate dehydratase large subunit: leuC; 3-isopropylmalate/(R)-2-methylmalate dehydratase small subunit: leuD.
4) D-erythro-3-Methylmalate => 2-Oxobutanoate. 2-Oxobutanoate + CO2 + NADH + H+ <=> D-erythro-3-Methylmalate + NAD+ (R00994, EC 1.1.1.85). Catalysed by 3-isopropylmalate dehydrogenase: leuB.

## Further reactions
  L-Threonine => 2-Oxobutanoate. L-Threonine <=> 2-Oxobutanoate + Ammonia (R00996, EC 4.3.1.19). Catalysed by threonine dehydratase: ilvA (METDI3806).
  L-Leucine <=> 4-Methyl-2-oxopentanoate. L-Leucine + 2-Oxoglutarate <=> 4-Methyl-2-oxopentanoate + L-Glutamate (R01090, EC 2.6.1.42). Catalysed by branched-chain amino acid aminotransferase: METDI3320, METDI4893, METDI5654.

## Compounds on the reference map, across all species
Pyruvate; Acetyl-CoA; 2-Oxobutanoate; L-Leucine; 3-Methyl-2-oxobutanoic acid; L-Valine; L-Threonine; 4-Methyl-2-oxopentanoate; L-Isoleucine; (S)-3-Methyl-2-oxopentanoic acid; 2-Methylmaleate; alpha-Isopropylmalate; (R)-2-Methylmalate; 2-Isopropylmaleate; 3-Hydroxy-3-methyl-2-oxobutanoic acid; (2S)-2-Isopropyl-3-oxosuccinate; (R)-2,3-Dihydroxy-3-methylbutanoate; (2R,3S)-3-Isopropylmalate; (S)-2-Aceto-2-hydroxybutanoate; (R)-2,3-Dihydroxy-3-methylpentanoate; (S)-2-Acetolactate; D-erythro-3-Methylmalate; (R)-3-Hydroxy-3-methyl-2-oxopentanoate

The pathway described above: Valine, leucine and isoleucine biosynthesis - Methylorubrum extorquens DM4
KEGG pathway mdi00290
Class: Metabolism > Amino acid metabolism

## Modules complete in this genome
  Valine/isoleucine biosynthesis, pyruvate => valine / 2-oxobutanoate => isoleucine (M00019)
  Isoleucine biosynthesis, threonine => 2-oxobutanoate => isoleucine (M00570)
  Leucine biosynthesis, 2-oxoisovalerate => 2-oxoisocaproate (M00432)

## Related pathways
  Glycine, serine and threonine metabolism; Valine, leucine and isoleucine degradation; Pyruvate metabolism
